Pathway: Th17 cell differentiation - Bubalus kerabau (carabao)
KEGG pathway bke04659
Organism: Bubalus kerabau (carabao) (Eukaryotes > Animals > Mammals > Artiodactyla)
Derived from the reference map by orthology, which does not show that the pathway is active here.
Only part of this genome's gene assignments is listed here.
Class: Organismal Systems > Immune system

[Interactions and regulation (reference wiring, genes placed by orthology)]
IL1B activates IL1R1/IL1RAP.
IL1R1/IL1RAP indirectly activates MAPK12 group (MAPK12, MAPK11, MAPK14, MAPK13) and MTOR.
MTOR indirectly induces expression of IRF4/129625827 [IRF4], RORC and RORA.
MAPK12 group indirectly induces expression of IRF4/129625827 [IRF4], RORC and RORA.
TGFB1 activates TGFBR1/TGFBR2.
TGFBR1/TGFBR2 activates SMAD2/SMAD3/SMAD4.
SMAD2/SMAD3/SMAD4 induces expression of RORC, RORA and IL23R/IL12RB1.
IL21 activates the complex of JAK1/JAK3 + IL21R.
IL6 activates the complex of JAK1/JAK2 + IL6R/IL6ST.
IL23A activates the complex of JAK2 + TYK2 + IL23R/IL12RB1.
IL21R activates STAT3.
STAT3 induces expression of RORC, RORA, HIF1A, IL23R/IL12RB1, IL17A, IL17F, IL21 and IL22.
IL6R/IL6ST activates STAT3.
IL23R/IL12RB1 activates STAT3.
CD4 binds LCK.
Calcium cation activates PPP3CB group (PPP3CB, PPP3CC, PPP3CA, PPP3R1, PPP3R2).
PPP3CB group activates NFATC2/NFATC1/NFATC3 by dephosphorylation.
NFATC2/NFATC1/NFATC3 induces expression of IL17A, IL17F, IL21 and IL22.
AHR indirectly activates IL17A, IL17F, IL21 and IL22.
The complex of RORC + RORA induces expression of IL17A, IL17F, IL21 and IL22.
CHUK/IKBKB/IKBKG phosphorylates NFKBIB/NFKBIA.
IL4 activates the complex of JAK1/JAK3 + IL4R.
LAT activates PLCG1.
LAT indirectly activates MAPK1/MAPK3, MAPK12 group and MAPK8/MAPK9/MAPK10.
PLCG1 activates D-myo-Inositol 1,4,5-trisphosphate and Diacylglycerol.
Diacylglycerol activates PRKCQ.
MAPK12 group activates JUN by phosphorylation.
MAPK1/MAPK3 activates FOS by phosphorylation.
MAPK8/MAPK9/MAPK10 activates JUN by phosphorylation.
IL4R activates STAT6.
IL27/EBI3 activates the complex of JAK1/JAK2 + TYK2.
IFNG activates the complex of JAK1/JAK2 + IFNGR1/IFNGR2.
IFNGR1/IFNGR2 activates STAT1.
STAT1 induces expression of TBX21.
TBX21 inhibits RUNX1.
RUNX1 induces expression of RORC.
SMAD2/SMAD3/SMAD4 induces expression of FOXP3.
IL2 activates the complex of JAK1/JAK3 + IL2RA/IL2RB.
Retinoate indirectly activates RXRA/RXRG.
RXRA/RXRG induces expression of FOXP3.
IL2RA/IL2RB activates 129648975 [STAT5A]/129648976 [STAT5B].
129648975 [STAT5A]/129648976 [STAT5B] induces expression of FOXP3.
FOXP3 binds RUNX1.
FOXP3 inhibits RORC.
RORC induces expression of IL17A, IL17F, IL21 and IL22.

[Genes]
PLCG1 (129625944): phosphatidylinositol phospholipase C, gamma-1 [K01116; EC 3.1.4.11]
NFKB1 (129657537): nuclear factor NF-kappa-B p105 subunit [K02580]
NFKBIB (129631011): NF-kappa-B inhibitor beta [K02581]
PPP3CB (129620024): serine/threonine-protein phosphatase 2B catalytic subunit [K04348; EC 3.1.3.16]
PPP3CC (129650338): serine/threonine-protein phosphatase 2B catalytic subunit [K04348; EC 3.1.3.16]
PPP3CA (129657531): serine/threonine-protein phosphatase 2B catalytic subunit [K04348; EC 3.1.3.16]
MAPK1 (129629641): mitogen-activated protein kinase 1/3 [K04371; EC 2.7.11.24]
MAPK3 (129637806): mitogen-activated protein kinase 1/3 [K04371; EC 2.7.11.24]
FOS (129621813): proto-oncogene protein c-fos [K04379]
IL1R1 (129622802): interleukin 1 receptor type I [K04386]
TGFBR2 (129635368): TGF-beta receptor type-2 [K04388; EC 2.7.11.30]
MAPK8 (129621619): mitogen-activated protein kinase 8/9/10 (c-Jun N-terminal kinase) [K04440; EC 2.7.11.24]
MAPK9 (129622338): mitogen-activated protein kinase 8/9/10 (c-Jun N-terminal kinase) [K04440; EC 2.7.11.24]
MAPK10 (129658072): mitogen-activated protein kinase 8/9/10 (c-Jun N-terminal kinase) [K04440; EC 2.7.11.24]
MAPK12 (129636274): p38 MAP kinase [K04441; EC 2.7.11.24]
MAPK11 (129636337): p38 MAP kinase [K04441; EC 2.7.11.24]
MAPK14 (129645985): p38 MAP kinase [K04441; EC 2.7.11.24]
MAPK13 (129645986): p38 MAP kinase [K04441; EC 2.7.11.24]
NFATC1 (129636252): nuclear factor of activated T-cells, cytoplasmic 1 [K04446]
JAK2 (129650039): Janus kinase 2 [K04447; EC 2.7.10.2]
JUN (129655379): transcription factor AP-1 [K04448]
CHUK (129636846): inhibitor of nuclear factor kappa-B kinase subunit alpha [K04467; EC 2.7.11.10]
SMAD2 (129636127): mothers against decapentaplegic homolog 2 [K04500]
SMAD4 (129636247): mothers against decapentaplegic homolog 4 [K04501]
IL1B (129622427): interleukin 1 beta [K04519]
TGFBR1 (129650307): TGF-beta receptor type-1 [K04674; EC 2.7.11.30]
IFNG (129641652): interferon gamma [K04687]
STAT3 (129648973): signal transducer and activator of transcription 3 [K04692]
IL1RAP (129643719): interleukin 1 receptor accessory protein [K04723]
NFKBIA (129634376): NF-kappa-B inhibitor alpha [K04734]
RELA (129652322): transcription factor p65 [K04735]
IL6R (129654689): interleukin 6 receptor [K05055]
IL6ST (129633270): interleukin 6 signal transducer [K05060]
IL12RB1 (129659474): interleukin 12 receptor beta-1 [K05063]
IL23R (129656196): interleukin 23 receptor [K05065]
IL2RA (129625333): interleukin 2 receptor alpha [K05068]
IL2RB (129641459): interleukin 2 receptor beta [K05069]
IL4R (129637298): interleukin 4 receptor [K05071]
IL21R (129637646): interleukin 21 receptor [K05075]
IFNGR1 (129620057): interferon gamma receptor 1 [K05132]
IFNGR2 (129643318): interferon gamma receptor 2 [K05133]
IL6 (129659014): interleukin 6 [K05405]
IL23A (129649977): interleukin 23 subunit alpha [K05426]
IL2 (129629707): interleukin 2 [K05429]
IL4 (129642095): interleukin 4 [K05430]
IL21 (129630079): interleukin 21 [K05434]
IL22 (129641654): interleukin 22 [K05445]
IL17A (129647207): interleukin 17A [K05489]
IL17F (129647573): interleukin 17F [K05494]
LCK (129647895): lymphocyte cell-specific protein tyrosine kinase [K05856; EC 2.7.10.2]
PPP3R1 (129623273): serine/threonine-protein phosphatase 2B regulatory subunit [K06268]
PPP3R2 (129650561): serine/threonine-protein phosphatase 2B regulatory subunit [K06268]
129628769: T-cell surface glycoprotein CD3 delta chain [K06450]
129628770: T-cell surface glycoprotein CD3 gamma chain [K06452]
CD247 (129656548): CD3Z antigen, zeta polypeptide [K06453]
CD4 (129641353): T-cell surface glycoprotein CD4 [K06454]
MTOR (129653055): serine/threonine-protein kinase mTOR [K07203; EC 2.7.11.1]
IKBKB (129642972): inhibitor of nuclear factor kappa-B kinase subunit beta [K07209; EC 2.7.11.10]
IKBKG (129639558): inhibitor of nuclear factor kappa-B kinase subunit gamma [K07210]
LAT (129637562): linker for activation of T cells family member 1 [K07362]
HIF1A (129621633): hypoxia-inducible factor 1 alpha [K08268]
RUNX1 (129644303): runt-related transcription factor 1 [K08367]
RXRA (129623742): retinoid X receptor alpha [K08524]
RXRG (129656575): retinoid X receptor gamma [K08526]
RORA (129621372): RAR-related orphan receptor alpha [K08532]
RORC (129654733): RAR-related orphan receptor gamma [K08534]
AHR (129658987): aryl hydrocarbon receptor [K09093]
129625827: interferon regulatory factor 4 [K09445]
IRF4 (129645364): interferon regulatory factor 4 [K09445]
FOXP3 (129639025): forkhead box P3 [K10163]
TBX21 (129651274): T-box protein 21 [K10166]
JAK1 (129655319): Janus kinase 1 [K11217; EC 2.7.10.2]
JAK3 (129659529): Janus kinase 3 [K11218; EC 2.7.10.2]
TYK2 (129625734): non-receptor tyrosine-protein kinase TYK2 [K11219; EC 2.7.10.2]
STAT1 (129646568): signal transducer and activator of transcription 1 [K11220]
129648975: signal transducer and activator of transcription 5A [K11223]
129648976: signal transducer and activator of transcription 5B [K11224]
STAT6 (129650119): signal transducer and activator of transcription 6 [K11225]
TGFB1 (129631697): transforming growth factor beta-1 [K13375]
NFATC2 (129626107): nuclear factor of activated T-cells, cytoplasmic 2 [K17332]
NFATC3 (129631987): nuclear factor of activated T-cells, cytoplasmic 3 [K17333]
PRKCQ (129625335): novel protein kinase C theta type [K18052; EC 2.7.11.13]
IL27 (129637376): interleukin 27 subunit alpha [K22629]
SMAD3 (129620931): mothers against decapentaplegic homolog 3 [K23605]
EBI3 (129642073): interleukin 27 subunit beta [K24476]
